EMBL GEMs Nostoc piscinale CENA21: Valine, leucine, and isoleucine metabolism
Organism: Nostoc piscinale CENA21
15 reactions and 14 genes.
The model file names no subsystems; reactions are grouped by the subsystem or pathway that their identifiers have in BiGG, VMH, KEGG or MetaCyc, so a group may be only a fragment of its pathway.

reaction | equation | compartment | EC | gene rule | PMID
Dihydroxy-acid dehydratase (2,3-dihydroxy-3-methylbutanoate) | (R)-2,3-Dihydroxy-3-methylbutanoate -> 3-Methyl-2-oxobutanoate + H2O | cytosol | 4.2.1.9 | WP_062289259.1 or WP_062295100.1 | -
2-isopropylmalate synthase | 3-Methyl-2-oxobutanoate + Acetyl-CoA + H2O -> 3-Carboxy-3-hydroxy-4-methylpentanoate + CoA + H+ | cytosol | 2.3.3.13 | WP_062287783.1 or WP_062295407.1 | -
2-isopropylmalate hydratase | 2-Isopropylmaleate + H2O <-> 3-Carboxy-3-hydroxy-4-methylpentanoate | cytosol | 4.2.1.33 | WP_062288456.1 and WP_062288459.1 | -
Valine-pyruvate aminotransferase | 3-Methyl-2-oxobutanoate + L-Alanine -> Pyruvate + L-Valine | cytosol | 2.6.1.66 | WP_062287498.1 | -
2-aceto-2-hydroxybutanoate synthase | 2-Oxobutanoate + H+ + Pyruvate -> (S)-2-Aceto-2-hydroxybutanoate + CO2 | cytosol | 2.2.1.6 | WP_062290794.1 and WP_062294230.1 and WP_062296483.1 | -
Ketol-acid reductoisomerase (2-Acetolactate) | (S)-2-Aceto-2-hydroxybutanoate + H+ + NADPH <-> (R)-2,3-Dihydroxy-3-methylpentanoate + NADP+ | cytosol | 1.1.1.86 | WP_062296089.1 | -
Dihydroxy-acid dehydratase (2,3-dihydroxy-3-methylpentanoate) | (R)-2,3-Dihydroxy-3-methylpentanoate -> (S)-3-Methyl-2-oxopentanoate + H2O | cytosol | 4.2.1.9 | WP_062289259.1 or WP_062295100.1 | -
Isoleucine transaminase | 2-Oxoglutarate + L-Isoleucine <-> (S)-3-Methyl-2-oxopentanoate + L-Glutamate | cytosol | 2.6.1.42 | - | -
Leucine transaminase | 2-Oxoglutarate + L-Leucine <-> 4-Methyl-2-oxopentanoate + L-Glutamate | cytosol | 2.6.1.67 | - | -
Acetolactate synthase | H+ + 2 Pyruvate -> (S)-2-Acetolactate + CO2 | cytosol | 2.2.1.6 | WP_062290794.1 and WP_062294230.1 and WP_062296483.1 | -
Ketol-acid reductoisomerase (2,3-dihydroxy-3-methylbutanoate) | (R)-2,3-Dihydroxy-3-methylbutanoate + NADP+ <-> (S)-2-Acetolactate + H+ + NADPH | cytosol | 1.1.1.86 | WP_062296089.1 | -
3-isopropylmalate dehydrogenase | 3-Carboxy-2-hydroxy-4-methylpentanoate + NAD+ -> 3-Carboxy-4-methyl-2-oxopentanoate + H+ + NADH | cytosol | 1.1.1.85 | WP_062297944.1 | -
2-Oxo-4-methyl-3-carboxypentanoate decarboxylation | 3-Carboxy-4-methyl-2-oxopentanoate + H+ -> 4-Methyl-2-oxopentanoate + CO2 | cytosol | 1.1.1.85 | none (spontaneous) | -
3-isopropylmalate dehydratase | 3-Carboxy-2-hydroxy-4-methylpentanoate <-> 2-Isopropylmaleate + H2O | cytosol | 4.2.1.33 | WP_062288456.1 and WP_062288459.1 | -
L-threonine deaminase | L-Threonine -> 2-Oxobutanoate + Ammonium | cytosol | 4.3.1.19 | WP_062288615.1 or WP_062296546.1 | -

Genes: WP_062290794.1, WP_062294230.1, WP_062296483.1, WP_062289259.1, WP_062295100.1, WP_062297944.1, WP_062288456.1, WP_062288459.1, WP_062287783.1, WP_062295407.1, WP_062296089.1, WP_062288615.1, WP_062296546.1, WP_062287498.1